Gluconeogenesis in Glaciihabitans arcticus

Class: Carbohydrate biosynthesis. Proteins placed by automatic annotation (unreviewed entries).

Member: phosphoenolpyruvate carboxykinase (GTP) (EC 4.1.1.32). Genes: pckG (EYE40_02125, A0A4Q9GRS2)
  oxaloacetate + GTP = phosphoenolpyruvate + GDP + CO2 [RHEA:10388]
Member: fructose-bisphosphatase (EC 3.1.3.11). Genes: glpX (EYE40_08205, A0A4Q9GUW6)
  beta-D-fructose 1,6-bisphosphate + H2O = beta-D-fructose 6-phosphate + phosphate [RHEA:11064]
Member: triose-phosphate isomerase (EC 5.3.1.1). Genes: tpiA (EYE40_04385, A0A4Q9GPJ3)
  D-glyceraldehyde 3-phosphate = dihydroxyacetone phosphate [RHEA:18585]
Member: pyruvate carboxylase (EC 6.4.1.1). Genes: EYE40_03480 (A0A4Q9GR60)
  hydrogencarbonate + pyruvate + ATP = oxaloacetate + ADP + phosphate + H(+) [RHEA:20844]
